Pathway: ABC transporters - Aquirufa antheringensis
KEGG pathway aanh02010
Organism: Aquirufa antheringensis (Prokaryotes > Bacteria > Bacteroidota > Aquirufa)
Genes are placed on KEGG's reference pathway by orthology. The organism may not use every step.
Class: Environmental Information Processing > Membrane transport

Interactions and regulation (reference wiring, genes placed by orthology):
Lipopolysaccharide is linked to the complex of G9X63_04300 [wzt] + G9X63_04305 [wzm] (relation type not given).
Lipoprotein is linked to G9X63_08510 [lolD]/G9X63_10430 [lolD] (relation type not given).
Lipopolysaccharide is linked to the complex of lptB + G9X63_05830 [lptG] (relation type not given).
Heme is linked to ccsA (relation type not given).
Phospholipid is linked to the complex of G9X63_03490 [mlaF] + G9X63_03710 [mlaE] + G9X63_06290 [mlaD] (relation type not given).

Genes:
G9X63_06290: MCE family protein [K02067]
G9X63_03710: ABC transporter permease [K02066]
G9X63_03490: ATP-binding cassette domain-containing protein [K02065]
G9X63_04305: ABC transporter permease [K09690]
G9X63_04300: ABC transporter ATP-binding protein [K09691; EC 7.5.2.14]
G9X63_08510: ABC transporter ATP-binding protein [K09810; EC 7.6.2.-]
G9X63_10430: ABC transporter ATP-binding protein [K09810; EC 7.6.2.-]
ccsA (G9X63_01465): cytochrome c biogenesis protein CcsA [K02195]
G9X63_05830: YjgP/YjgQ family permease [K11720]
lptB (G9X63_04065): LPS export ABC transporter ATP-binding protein [K06861; EC 7.5.2.5]
G9X63_08985: ATP-binding cassette domain-containing protein [K09812]
G9X63_01745: ABC transporter ATP-binding protein [K11085; EC 7.5.2.6]
G9X63_08330: ABC transporter ATP-binding protein [K18889]
G9X63_08595: ABC transporter ATP-binding protein [K18890]
